queuosine biosynthesis II (queuine salvage)

Organism: Synechococcus sp. PCC 11901
Source: CyanoCyc_PCC11901 (gene list; steps from MetaCyc) (computationally predicted pathway/genome database)

Identifier: PWY-8105
Pathway class: Queuosine Biosynthesis and Salvage
Expected taxonomic range: Viridiplantae; Metazoa; Bacteria

Steps:
1. queuine + a guanine34 in tRNA => a queuosine34 in tRNA + guanine (EC 2.4.2.64; QUEUOSINE-TRNA-RIBOSYLTRANSFERASE-RXN)

Genes (1): FEK30_RS03565
